A KEGG organism pathway
Organism: Streptomyces griseorubiginosus (Prokaryotes > Bacteria > Actinomycetota > Streptomyces)
The steps and any description are KEGG's general ones. This genome's genes are matched to them by orthology.

## Reaction sequence 1
Step 1: Phosphoenolpyruvate + CO2 => Oxaloacetate. Orthophosphate + Oxaloacetate <=> H2O + Phosphoenolpyruvate + CO2 (R00345, EC 4.1.1.31). Catalysed by phosphoenolpyruvate carboxylase: ppc (DWG14_04930).
Step 2: Oxaloacetate => (S)-Malate. (S)-Malate + NAD+ <=> Oxaloacetate + NADH + H+ (R00342, EC 1.1.1.37). Catalysed by malate dehydrogenase: ldhA (DWG14_00486), mdh (DWG14_03312).

## Reaction sequence 2 (genes listed for only part of it)
Step 1: CO2 + D-Ribulose 1,5-bisphosphate => 3-Phospho-D-glycerate. Reaction R00024. No gene is listed for this step.
Step 2: 3-Phospho-D-glycerate => 3-Phospho-D-glyceroyl phosphate. ATP + 3-Phospho-D-glycerate <=> ADP + 3-Phospho-D-glyceroyl phosphate (R01512, EC 2.7.2.3). Catalysed by phosphoglycerate kinase: pgk (DWG14_06436).
Step 3: 3-Phospho-D-glyceroyl phosphate => D-Glyceraldehyde 3-phosphate. D-Glyceraldehyde 3-phosphate + Orthophosphate + NAD+ <=> 3-Phospho-D-glyceroyl phosphate + NADH + H+ (R01061, EC 1.2.1.12). Catalysed by glyceraldehyde 3-phosphate dehydrogenase (phosphorylating): gap2_1 (DWG14_00300), gap2_2 (DWG14_00774), gap2_3 (DWG14_06435), gap2_4 (DWG14_07628).
Step 4: D-Glyceraldehyde 3-phosphate <=> Glycerone phosphate (R01015, EC 5.3.1.1). Catalysed by triosephosphate isomerase (TIM): tpiA (DWG14_06437).
Step 5: D-Glyceraldehyde 3-phosphate + Glycerone phosphate => D-Fructose 1,6-bisphosphate. D-Fructose 1,6-bisphosphate <=> Glycerone phosphate + D-Glyceraldehyde 3-phosphate (R01068, EC 4.1.2.13). Catalysed by fructose-bisphosphate aldolase, class II: fba (DWG14_03964), kbaY (DWG14_07641).
Step 6: D-Fructose 1,6-bisphosphate => D-Fructose 6-phosphate. D-Fructose 1,6-bisphosphate + H2O <=> D-Fructose 6-phosphate + Orthophosphate (R00762, EC 3.1.3.11). Catalysed by fructose-1,6-bisphosphatase II: glpX (DWG14_03066).
Step 7: D-Fructose 6-phosphate + D-Glyceraldehyde 3-phosphate <=> D-Erythrose 4-phosphate + D-Xylulose 5-phosphate (R01067, EC 2.2.1.1). Catalysed by transketolase: dxs_1 (DWG14_00004), tktB_1 (DWG14_00005), tkt_1 (DWG14_01543), tkt_2 (DWG14_01710), dxs_4 (DWG14_04064), tktB_2 (DWG14_04065), tkt_3 (DWG14_06446).
Step 8: D-Erythrose 4-phosphate + Glycerone phosphate => Sedoheptulose 1,7-bisphosphate. Sedoheptulose 1,7-bisphosphate <=> Glycerone phosphate + D-Erythrose 4-phosphate (R01829, EC 4.1.2.13). Catalysed by fructose-bisphosphate aldolase, class II: fba, kbaY.
Step 9: From the product of step 7: D-Erythrose 4-phosphate + D-Fructose 6-phosphate => Sedoheptulose 7-phosphate + D-Glyceraldehyde 3-phosphate. Sedoheptulose 7-phosphate + D-Glyceraldehyde 3-phosphate <=> D-Erythrose 4-phosphate + D-Fructose 6-phosphate (R08575, EC 2.2.1.2). Catalysed by transaldolase: tal_1 (DWG14_01544), tal_3 (DWG14_06445).
Step 10: From the product of step 8: Sedoheptulose 1,7-bisphosphate => Sedoheptulose 7-phosphate. Reaction R01845. No gene is listed for this step.
Step 11: Sedoheptulose 7-phosphate + D-Glyceraldehyde 3-phosphate <=> D-Ribose 5-phosphate + D-Xylulose 5-phosphate (R01641, EC 2.2.1.1). Catalysed by transketolase: dxs_1, tktB_1, tkt_1, tkt_2, dxs_4, tktB_2, tkt_3.
Step 12: D-Ribose 5-phosphate <=> D-Ribulose 5-phosphate (R01056, EC 5.3.1.6). Catalysed by ribose 5-phosphate isomerase B: rpiB_1 (DWG14_05515), rpiB_2 (DWG14_07647).
Step 13: From the product of step 11: D-Xylulose 5-phosphate => D-Ribulose 5-phosphate. D-Ribulose 5-phosphate <=> D-Xylulose 5-phosphate (R01529, EC 5.1.3.1). Catalysed by ribulose-phosphate 3-epimerase: rpe (DWG14_07030).
Step 14: D-Ribulose 5-phosphate => D-Ribulose 1,5-bisphosphate. Reaction R01523. No gene is listed for this step.

## Further reactions
Pyruvate => Phosphoenolpyruvate. ATP + Pyruvate + Orthophosphate <=> AMP + Phosphoenolpyruvate + Diphosphate (R00206, EC 2.7.9.1). Catalysed by pyruvate, orthophosphate dikinase: ppdK_1 (DWG14_00270), ppdK_2 (DWG14_00440), ppdK_3 (DWG14_05699).

This pathway is Carbon fixation in photosynthetic organisms - Streptomyces griseorubiginosus.
KEGG pathway sge00710
Class: Metabolism > Energy metabolism

## Modules complete in this genome
CAM (Crassulacean acid metabolism), dark (M00168)
